MapMan bin: External stimuli response > pathogen > pattern-triggered immunity (PTI) network > bacterial elicitor response > FLS2-BAK1 flagellin receptor complex > flagellin receptor protein kinase component (FLS2)
Species: Spirodela polyrhiza
Database: MapMan bin assignment (PLAZA 5.0)
Identifier: 26.9.1.1.1.1
Parent bin: External stimuli response > pathogen > pattern-triggered immunity (PTI) network > bacterial elicitor response > FLS2-BAK1 flagellin receptor complex

Genes assigned to this bin (2):
- Spipo30G0008400
- Spipo5G0036600
